Organism: Cryobacterium luteum. Proteins placed by automatic annotation (unreviewed entries).

Sub-pathway: (S)-tetrahydrodipicolinate from L-aspartate
Step 1 of 4: aspartate kinase (EC 2.7.2.4). Genes: E3O10_11265 (A0A1H8A843)
  L-aspartate + ATP = 4-phospho-L-aspartate + ADP [RHEA:23776]
Step 2 of 4: aspartate-semialdehyde dehydrogenase (EC 1.2.1.11). Genes: asd (E3O10_11260, A0A1H8A814)
  L-aspartate 4-semialdehyde + phosphate + NADP(+) = 4-phospho-L-aspartate + NADPH + H(+) [RHEA:24284]
Step 3 of 4: 4-hydroxy-tetrahydrodipicolinate synthase (EC 4.3.3.7). Genes: dapA (E3O10_00700, A0A5F0DFU7)
  L-aspartate 4-semialdehyde + pyruvate = (2S,4S)-4-hydroxy-2,3,4,5-tetrahydrodipicolinate + H2O + H(+) [RHEA:34171]

Sub-pathway: LL-2,6-diaminopimelate from (S)-tetrahydrodipicolinate (succinylase route)
Step 1 of 3: 2,3,4,5-tetrahydropyridine-2,6-dicarboxylate N-succinyltransferase (EC 2.3.1.117). Genes: dapD (E3O10_08245, A0A1H8E1E9)
  (S)-2,3,4,5-tetrahydrodipicolinate + succinyl-CoA + H2O = (S)-2-succinylamino-6-oxoheptanedioate + CoA [RHEA:17325]

Sub-pathway: DL-2,6-diaminopimelate from LL-2,6-diaminopimelate
Step 1 of 1: diaminopimelate epimerase (EC 5.1.1.7). Genes: dapF (E3O10_00765, A0A1H8K3X3)
  (2S,6S)-2,6-diaminopimelate = meso-2,6-diaminopimelate [RHEA:15393]

Sub-pathway: L-lysine from DL-2,6-diaminopimelate
Step 1 of 1: diaminopimelate decarboxylase (EC 4.1.1.20). Genes: lysA (E3O10_03805, A0A1H8FNA9)
  meso-2,6-diaminopimelate + H(+) = L-lysine + CO2 [RHEA:15101]

Pathway: L-lysine biosynthesis via DAP pathway (amino-acid biosynthesis) in Cryobacterium luteum.
